Activation of pre-replication complex

Organism: Malus domestica
Source: Plant Reactome R-MDO-9645850

Inferred computationally, by protein orthology, from the curated rice pathway; names of forms and residue numbers follow that pathway's proteins.

Part of: G1/S transition

Steps in order:

Reaction 1: Association of TOPBP1 with CDC45
Reaction: Homologues of CDC45 + MD08G0132500 → TOPBP1:CDC45
Takes place in: nucleoplasm
Where:
  Homologues of CDC45 = any of LOC103445384, MD05G0141800
  TOPBP1:CDC45 = complex of Homologues of CDC45, MD08G0132500
Followed by: step 2

Reaction 2: Recruitment of CDC45
Reaction: MCM10:active pre-RC + TOPBP1:CDC45 [nucleoplasm] → MCM10:active pre-RC:CDC45:TOPBP1 [nucleoplasm]
Where:
  MCM10:active pre-RC = complex of MCM2-7, origin of replication, LOC114827580, ORC1-6
  MCM2-7 = complex of Homologues of MCM2, Homologues of MCM3, MD10G0055500, Homologues of MCM5, Homologues of MCM6, Homologues of MCM7
  Homologues of MCM2 = any of LOC103423906, LOC103433134
  Homologues of MCM3 = any of LOC103412403, LOC103434984
  Homologues of MCM5 = any of LOC103415561, LOC103451788
  Homologues of MCM6 = any of LOC103445965, LOC103435330
  Homologues of MCM7 = any of LOC103406063, LOC103408168, MD11G0257700
  ORC1-6 = complex of Homologues of ORC1, Homologues of ORC2, LOC103446482, Homologues of ORC4, Homologues of ORC5, Homologues of ORC6
  Homologues of ORC1 = any of LOC103456394, MD11G0156300
  Homologues of ORC2 = any of MD15G0074100, MD08G0087500
  Homologues of ORC4 = any of MD13G0029000, LOC103402637
  Homologues of ORC5 = any of MD07G0111300, LOC103404864
  Homologues of ORC6 = any of MD16G0065900, MD16G0066000, LOC103451820
  MCM10:active pre-RC:CDC45:TOPBP1 = complex of TOPBP1:CDC45, MCM10:active pre-RC
Followed by: step 3

Reaction 3: Association of RPA proteins with Pre-RC at origin
Reaction: MCM10:active pre-RC:CDC45:TOPBP1 + RPA-B + RPA-C → MCM10:active pre-RC:CDC45:TOPBP1:RPA-BC
Takes place in: nucleoplasm
Where:
  RPA-B = complex of Homologues of RPA1B, Homologues of RPA2A, Ghost homologue of RPA3
  Homologues of RPA1B = any of LOC103437891, LOC103455429
  Homologues of RPA2A = any of LOC103456110, MD13G0218900
  RPA-C = complex of Ghost homologue of RPA3, Ghost homologue of RPA1C, LOC103456110
  MCM10:active pre-RC:CDC45:TOPBP1:RPA-BC = complex of MCM10:active pre-RC:CDC45:TOPBP1, RPA-B, RPA-C
Followed by: step 5, step 4

Reaction 4: Binding of DNA polymerase epsilon at origin
Reaction: origin of replication + POLE → POLE:origin complex
Takes place in: nucleoplasm
Activators (+): MCM10:active pre-RC:CDC45:TOPBP1:RPA-BC
Where:
  POLE = complex of Ghost homologue of POLE1, Homologues of POLE2
  Homologues of POLE2 = any of MD06G0197200, MD14G0211600
  POLE:origin complex = complex of POLE, origin of replication
Followed by: step 5

Reaction 5: Binding of DNA polymerase alpha:primase at origin
Reaction: DNA polymerase alpha:primase + POLE:origin complex → DNA polymerase alpha:primase:POLE:origin complex
Takes place in: nucleoplasm
Where:
  DNA polymerase alpha:primase = complex of Homologues of POLA1, Homologues of POLA2, Homologues of POLA3, Ghost homologue of POLA4
  Homologues of POLA1 = any of LOC103401388, MD02G0149700
  Homologues of POLA2 = any of MD13G0099100, MD16G0099100
  Homologues of POLA3 = any of MD09G0074400, LOC103452171, MD16G0108500
  DNA polymerase alpha:primase:POLE:origin complex = complex of Homologues of POLA1, Homologues of POLA2, Homologues of POLA3, Ghost homologue of POLA4, 2 Ghost homologue of POLE1, Ghost homologue of POLE2, Homologues of POLE2, origin of replication
Leads on, in another pathway, to: Synthesis of 6-10 nucelotide RNA primer at origin (in DNA replication Initiation)

Reaction 6: Displacement of CDC6 from pre-replication complex
Reaction: Pre-RC → Origin:ORC:MCM2-7 + Homologues of CDC6
Takes place in: nucleoplasm
Where:
  Pre-RC = complex of 2 MCM2-7, ORC1-6, Homologues of CDC6
  Homologues of CDC6 = any of LOC103447429, LOC103427154
  Origin:ORC:MCM2-7 = complex of 2 MCM2-7, Origin of replication:ORC1-6
  Origin of replication:ORC1-6 = complex of ORC1-6, origin of replication
Followed by: step 7

Reaction 7: Association of MCM10 with pre-replication complex
Reaction: Origin:ORC:MCM2-7 [nucleoplasm] + LOC114827580 [nucleoplasm] → MCM10:active pre-RC

Members (43): LOC103401388, LOC103402637, LOC103404864, LOC103406063, LOC103408168, LOC103412403, LOC103415561, LOC103423906, LOC103427154, LOC103433134, LOC103434984, LOC103435330, LOC103437891, LOC103445384, LOC103445965, LOC103446482, LOC103447429, LOC103451788, LOC103451820, LOC103452171, LOC103455429, LOC103456110, LOC103456394, LOC114827580, MD02G0149700, MD05G0141800, MD06G0197200, MD07G0111300, MD08G0087500, MD08G0132500, MD09G0074400, MD10G0055500, MD11G0156300, MD11G0257700, MD13G0029000, MD13G0099100, MD13G0218900, MD14G0211600, MD15G0074100, MD16G0065900, MD16G0066000, MD16G0099100, MD16G0108500